Glycerophospholipid metabolism in Mesotoga prima MesG1 Ag 4 2
Subsystem of EMBL GEMs Mesotoga prima MesG1 Ag 4 2, a genome-scale metabolic model of Mesotoga prima MesG1 Ag 4 2. It holds 107 reactions and 14 genes.
The model file names no subsystems; reactions are grouped by the subsystem or pathway that their identifiers have in BiGG, VMH, KEGG or MetaCyc, so a group may be only a fragment of its pathway.

- 2-Acyl-sn-glycero-3-phosphoethanolamine (n-C12:0) + ATP + Dodecanoate (n-C12:0) → AMP + Phosphatidylethanolamine (didodecanoyl, n-C12:0) + Diphosphate in the cytosol. 2-acyl-glycerophospho-ethanolamine acyltransferase (n-C12:0), encoded by WP_014730410.1.
- 2-Acyl-sn-glycero-3-phosphoethanolamine (n-C14:0) + ATP + Tetradecanoate (n-C14:0) → AMP + Phosphatidylethanolamine (ditetradecanoyl, n-C14:0) + Diphosphate in the cytosol. 2-acyl-glycerophospho-ethanolamine acyltransferase (n-C14:0), encoded by WP_014730410.1.
- 2-Acyl-sn-glycero-3-phosphoethanolamine (n-C18:1) + ATP + Octadecenoate (n-C18:1) → AMP + Phosphatidylethanolamine (dioctadec-11-enoyl, n-C18:1) + Diphosphate in the cytosol. 2-acyl-glycerophospho-ethanolamine acyltransferase (n-C18:1), encoded by WP_014730410.1.
- 2-Acyl-sn-glycero-3-phosphoglycerol (n-C12:0) + ATP + Dodecanoate (n-C12:0) → AMP + Phosphatidylglycerol (didodecanoyl, n-C12:0) + Diphosphate in the cytosol. 2-acyl-glycerophospho-glycerol acyltransferase (n-C12:0), encoded by WP_014730410.1.
- 2-Acyl-sn-glycero-3-phosphoglycerol (n-C14:0) + ATP + Tetradecanoate (n-C14:0) → AMP + Phosphatidylglycerol (ditetradecanoyl, n-C14:0) + Diphosphate in the cytosol. 2-acyl-glycerophospho-glycerol acyltransferase (n-C14:0), encoded by WP_014730410.1.
- 2-Acyl-sn-glycero-3-phosphoglycerol (n-C18:1) + ATP + Octadecenoate (n-C18:1) → AMP + Phosphatidylglycerol (dioctadec-11-enoyl, n-C18:1) + Diphosphate in the cytosol. 2-acyl-glycerophospho-glycerol acyltransferase (n-C18:1), encoded by WP_014730410.1.
- Dodecanoyl-ACP (n-C12:0ACP) + H+ + Phosphate → Acyl carrier protein + Dodecanoly-phosphate (n-C12:0) in the cytosol. Acyl-(acyl carrier protein):phosphate acyltransferase (C12:0), encoded by WP_014730133.1.
- Dodecanoly-phosphate (n-C12:0) + Glycerol 3-phosphate → 1-dodecanoyl-sn-glycerol 3-phosphate + H+ + Phosphate in the cytosol. Acyl-phosphate:glycerol-3-phosphate acyltransferase (C12:0), encoded by WP_014731880.1 or WP_014732006.1.
- 1-dodecanoyl-sn-glycerol 3-phosphate + Dodecanoyl-ACP (n-C12:0ACP) → Acyl carrier protein + 1,2-didodecanoyl-sn-glycerol 3-phosphate in the cytosol. 1-tetradecanoyl-sn-glycerol 3-phosphate O-acyltransferase (n-C12:0) (EC 2.3.1.51), no gene assigned.
- CTP + H+ + 1,2-didodecanoyl-sn-glycerol 3-phosphate → CDP-1,2-didodecanoylglycerol + Diphosphate in the cytosol. CDP-diacylglycerol synthetase (n-C12:0) (EC 2.7.7.41), encoded by WP_006491767.1.
- CDP-1,2-didodecanoylglycerol + Glycerol 3-phosphate → CMP + H+ + Phosphatidylglycerophosphate (didodecanoyl, n-C12:0) in the cytosol. Phosphatidylglycerol synthase (n-C12:0) (EC 2.7.8.5), encoded by WP_081484592.1.
- H2O + Phosphatidylglycerophosphate (didodecanoyl, n-C12:0) → Phosphatidylglycerol (didodecanoyl, n-C12:0) + Phosphate in the cytosol. Phosphatidylglycerol phosphate phosphatase (n-C14:0) (EC 3.1.3.27), no gene assigned.
- H+ + Myristoyl-ACP (n-C14:0ACP) + Phosphate → Acyl carrier protein + Tetradecanoyl-phosphate (n-C14:0) in the cytosol. Acyl-(acyl carrier protein):phosphate acyltransferase (C14:0), encoded by WP_014730133.1.
- Glycerol 3-phosphate + Tetradecanoyl-phosphate (n-C14:0) → 1-tetradecanoyl-sn-glycerol 3-phosphate + H+ + Phosphate in the cytosol. Acyl-phosphate:glycerol-3-phosphate acyltransferase (C14:0), encoded by WP_014731880.1 or WP_014732006.1.
- 1-tetradecanoyl-sn-glycerol 3-phosphate + Myristoyl-ACP (n-C14:0ACP) → Acyl carrier protein + 1,2-ditetradecanoyl-sn-glycerol 3-phosphate in the cytosol. 1-tetradecanoyl-sn-glycerol 3-phosphate O-acyltransferase (n-C14:0) (EC 2.3.1.51), no gene assigned.
- CTP + H+ + 1,2-ditetradecanoyl-sn-glycerol 3-phosphate → CDP-1,2-ditetradecanoylglycerol + Diphosphate in the cytosol. CDP-diacylglycerol synthetase (n-C14:0) (EC 2.7.7.41), encoded by WP_006491767.1.
- CDP-1,2-ditetradecanoylglycerol + Glycerol 3-phosphate → CMP + H+ + Phosphatidylglycerophosphate (ditetradecanoyl, n-C14:0) in the cytosol. Phosphatidylglycerol synthase (n-C14:0), encoded by WP_081484592.1.
- H2O + Phosphatidylglycerophosphate (ditetradecanoyl, n-C14:0) → Phosphatidylglycerol (ditetradecanoyl, n-C14:0) + Phosphate in the cytosol. Phosphatidylglycerol phosphate phosphatase (n-C14:0), no gene assigned.
- H+ + Phosphate + Cis-tetradec-7-enoyl-[acyl-carrier protein] (n-C14:1) → Acyl carrier protein + Tetradecanoyl-phosphate (n-C14:1) in the cytosol. Acyl-(acyl carrier protein):phosphate acyltransferase (C14:1), encoded by WP_014730133.1.
- H2O + Tetradecanoyl-phosphate (n-C14:1) → 2 H+ + Phosphate + Tetradecenoate (n-C14:1) in the cytosol. Acylphosphatase (C14:1), no gene assigned.
- 2-Acyl-sn-glycero-3-phosphoethanolamine (n-C14:1) + ATP + Tetradecenoate (n-C14:1) → AMP + Phosphatidylethanolamine (ditetradec-7-enoyl, n-C14:1) + Diphosphate in the cytosol. 2-acyl-glycerophospho-ethanolamine acyltransferase (n-C14:1), encoded by WP_014730410.1.
- H+ + Palmitoyl-ACP (n-C16:0ACP) + Phosphate → Acyl carrier protein + Hexadecanoyl-phosphate (n-C16:0) in the cytosol. Acyl-(acyl carrier protein):phosphate acyltransferase (C16:0), encoded by WP_014730133.1.
- Glycerol 3-phosphate + Hexadecanoyl-phosphate (n-C16:0) → 1-hexadecanoyl-sn-glycerol 3-phosphate + H+ + Phosphate in the cytosol. Acyl-phosphate:glycerol-3-phosphate acyltransferase (C16:0), encoded by WP_014731880.1 or WP_014732006.1.
- 1-hexadecanoyl-sn-glycerol 3-phosphate + Palmitoyl-ACP (n-C16:0ACP) → Acyl carrier protein + 1,2-dihexadecanoyl-sn-glycerol 3-phosphate in the cytosol. 1-hexadecanoyl-sn-glycerol 3-phosphate O-acyltransferase (n-C16:0) (EC 2.3.1.51), encoded by WP_014730158.1.
- CTP + H+ + 1,2-dihexadecanoyl-sn-glycerol 3-phosphate → CDP-1,2-dihexadecanoylglycerol + Diphosphate in the cytosol. CDP-diacylglycerol synthetase (n-C16:0) (EC 2.7.7.41), encoded by WP_006487688.1 or WP_006491767.1.
- CDP-1,2-dihexadecanoylglycerol + Glycerol 3-phosphate → CMP + H+ + Phosphatidylglycerophosphate (dihexadecanoyl, n-C16:0) in the cytosol. Phosphatidylglycerol synthase (n-C16:0) (EC 2.7.8.5), encoded by WP_081484592.1.
- H2O + Phosphatidylglycerophosphate (dihexadecanoyl, n-C16:0) → Phosphatidylglycerol (dihexadecanoyl, n-C16:0) + Phosphate in the cytosol. Phosphatidylglycerol phosphate phosphatase (n-C16:0) (EC 3.1.3.27), no gene assigned.
- CDP-1,2-dihexadecanoylglycerol + L-Serine → CMP + H+ + Phosphatidylserine (dihexadecanoyl, n-C16:0) in the cytosol. Phosphatidylserine syntase (n-C16:0) (EC 2.7.8.8), no gene assigned.
- H+ + Phosphatidylserine (dihexadecanoyl, n-C16:0) → CO2 + Phosphatidylethanolamine (dihexadecanoyl, n-C16:0) in the cytosol. Phosphatidylserine decarboxylase (n-C16:0) (EC 4.1.1.65), no gene assigned.
- H+ + Cis-hexadec-9-enoyl-[acyl-carrier protein] (n-C16:1) + Phosphate → Acyl carrier protein + Hexadecanoyl-phosphate (n-C16:1) in the cytosol. Acyl-(acyl carrier protein):phosphate acyltransferase (C16:1), encoded by WP_014730133.1.
- Glycerol 3-phosphate + Hexadecanoyl-phosphate (n-C16:1) → 1-hexadec-9-enoyl-sn-glycerol 3-phosphate + H+ + Phosphate in the cytosol. Acyl-phosphate:glycerol-3-phosphate acyltransferase (C16:1), encoded by WP_014731880.1 or WP_014732006.1.
- 1-hexadec-9-enoyl-sn-glycerol 3-phosphate + Cis-hexadec-9-enoyl-[acyl-carrier protein] (n-C16:1) → Acyl carrier protein + 1,2-dihexadec-9-enoyl-sn-glycerol 3-phosphate in the cytosol. 1-hexadec-7-enoyl-sn-glycerol 3-phosphate O-acyltransferase (n-C16:1) (EC 2.3.1.51), no gene assigned.
- CTP + H+ + 1,2-dihexadec-9-enoyl-sn-glycerol 3-phosphate → CDP-1,2-dihexadec-9-enoylglycerol + Diphosphate in the cytosol. CDP-diacylglycerol synthetase (n-C16:1) (EC 2.7.7.41), encoded by WP_006491767.1.
- CDP-1,2-dihexadec-9-enoylglycerol + L-Serine → CMP + H+ + Phosphatidylserine (dihexadec-9-enoyl, n-C16:1) in the cytosol. Phosphatidylserine syntase (n-C16:1) (EC 2.7.8.8), no gene assigned.
- H+ + Phosphatidylserine (dihexadec-9-enoyl, n-C16:1) → CO2 + Phosphatidylethanolamine (dihexadec-9enoyl, n-C16:1) in the cytosol. Phosphatidylserine decarboxylase (n-C16:1) (EC 4.1.1.65), no gene assigned.
- H+ + Octadecanoyl-ACP (n-C18:0ACP) + Phosphate → Acyl carrier protein + Octadecanoyl-phosphate (n-C18:0) in the cytosol. Acyl-(acyl carrier protein):phosphate acyltransferase (C18:0), encoded by WP_014730133.1.
- Glycerol 3-phosphate + Octadecanoyl-phosphate (n-C18:0) → 1-octadecanoyl-sn-glycerol 3-phosphate + H+ + Phosphate in the cytosol. Acyl-phosphate:glycerol-3-phosphate acyltransferase (C18:0), encoded by WP_014731880.1 or WP_014732006.1.
- 1-octadecanoyl-sn-glycerol 3-phosphate + Octadecanoyl-ACP (n-C18:0ACP) → Acyl carrier protein + 1,2-dioctadecanoyl-sn-glycerol 3-phosphate in the cytosol. 1-octadecanoyl-sn-glycerol 3-phosphate O-acyltransferase (n-C18:0) (EC 2.3.1.51), no gene assigned.
- CTP + H+ + 1,2-dioctadecanoyl-sn-glycerol 3-phosphate → CDP-1,2-dioctadecanoylglycerol + Diphosphate in the cytosol. CDP-diacylglycerol synthetase (n-C18:0) (EC 2.7.7.41), encoded by WP_006491767.1.
- CDP-1,2-dioctadecanoylglycerol + Glycerol 3-phosphate → CMP + H+ + Phosphatidylglycerophosphate (dioctadecanoyl, n-C18:0) in the cytosol. Phosphatidylglycerol synthase (n-C18:0) (EC 2.7.8.5), encoded by WP_081484592.1.
- H2O + Phosphatidylglycerophosphate (dioctadecanoyl, n-C18:0) → Phosphatidylglycerol (dioctadecanoyl, n-C18:0) + Phosphate in the cytosol. Phosphatidylglycerol phosphate phosphatase (n-C18:0) (EC 3.1.3.27), no gene assigned.
- CDP-1,2-dioctadecanoylglycerol + L-Serine → CMP + H+ + Phosphatidylserine (dioctadecanoyl, n-C18:0) in the cytosol. Phosphatidylserine syntase (n-C18:0) (EC 2.7.8.8), no gene assigned.
- H+ + Phosphatidylserine (dioctadecanoyl, n-C18:0) → CO2 + Phosphatidylethanolamine (dioctadecanoyl, n-C18:0) in the cytosol. Phosphatidylserine decarboxylase (n-C18:0) (EC 4.1.1.65), no gene assigned.
- H+ + Cis-octadec-11-enoyl-[acyl-carrier protein] (n-C18:1) + Phosphate → Acyl carrier protein + Octadecanoyl-phosphate (n-C18:1) in the cytosol. Acyl-(acyl carrier protein):phosphate acyltransferase (C18:1), encoded by WP_014730133.1.
- Glycerol 3-phosphate + Octadecanoyl-phosphate (n-C18:1) → 1-octadec-11-enoyl-sn-glycerol 3-phosphate + H+ + Phosphate in the cytosol. Acyl-phosphate:glycerol-3-phosphate acyltransferase (C18:1), encoded by WP_014731880.1 or WP_014732006.1.
- 1-octadec-11-enoyl-sn-glycerol 3-phosphate + Cis-octadec-11-enoyl-[acyl-carrier protein] (n-C18:1) → Acyl carrier protein + 1,2-dioctadec-11-enoyl-sn-glycerol 3-phosphate in the cytosol. 1-octadec-7-enoyl-sn-glycerol 3-phosphate O-acyltransferase (n-C18:1) (EC 2.3.1.51), no gene assigned.
- CTP + H+ + 1,2-dioctadec-11-enoyl-sn-glycerol 3-phosphate → CDP-1,2-dioctadec-11-enoylglycerol + Diphosphate in the cytosol. CDP-diacylglycerol synthetase (n-C18:1) (EC 2.7.7.41), encoded by WP_006491767.1.
- CDP-1,2-dioctadec-11-enoylglycerol + Glycerol 3-phosphate → CMP + H+ + Phosphatidylglycerophosphate (dioctadec-11-enoyl, n-C18:1) in the cytosol. Phosphatidylglycerol synthase (n-C18:1) (EC 2.7.8.5), encoded by WP_081484592.1.
- H2O + Phosphatidylglycerophosphate (dioctadec-11-enoyl, n-C18:1) → Phosphatidylglycerol (dioctadec-11-enoyl, n-C18:1) + Phosphate in the cytosol. Phosphatidylglycerol phosphate phosphatase (n-C18:1) (EC 3.1.3.27), no gene assigned.
- 1,2-Diacyl-sn-glycerol (didodecanoyl, n-C12:0) + ATP → ADP + H+ + 1,2-didodecanoyl-sn-glycerol 3-phosphate in the cytosol. Diacylglycerol kinase (n-C12:0), encoded by WP_014731514.1.
- 1,2-Diacyl-sn-glycerol (ditetradecanoyl, n-C14:0) + ATP → ADP + H+ + 1,2-ditetradecanoyl-sn-glycerol 3-phosphate in the cytosol. Diacylglycerol kinase (n-C14:0), encoded by WP_014731514.1.
- 1,2-Diacyl-sn-glycerol (dihexadecanoyl, n-C16:0) + ATP → ADP + H+ + 1,2-dihexadecanoyl-sn-glycerol 3-phosphate in the cytosol. Diacylglycerol kinase (n-C16:0) (EC 2.7.1.107), encoded by WP_014731514.1.
- 1,2-Diacyl-sn-glycerol (dihexadec-9-enoyl, n-C16:1) + ATP → ADP + H+ + 1,2-dihexadec-9-enoyl-sn-glycerol 3-phosphate in the cytosol. Diacylglycerol kinase (n-C16:1), encoded by WP_014731514.1.
- 1,2-Diacyl-sn-glycerol (dioctadecanoyl, n-C18:0) + ATP → ADP + H+ + 1,2-dioctadecanoyl-sn-glycerol 3-phosphate in the cytosol. Diacylglycerol kinase (n-C18:0), encoded by WP_014731514.1.
- 1,2-Diacyl-sn-glycerol (dioctadec-11-enoyl, n-C18:1) + ATP → ADP + H+ + 1,2-dioctadec-11-enoyl-sn-glycerol 3-phosphate in the cytosol. Diacylglycerol kinase (n-C18:1), encoded by WP_014731514.1.
- Sn-Glycero-3-phosphocholine + H2O → Choline + Glycerol 3-phosphate + H+ in the cytosol. Glycerophosphodiester phosphodiesterase (Glycerophosphocholine) (EC 3.1.4.46), encoded by WP_014730670.1 or WP_014731713.1 or WP_049794084.1.
- Dodecanoyl-ACP (n-C12:0ACP) + Glycerol 3-phosphate → 1-dodecanoyl-sn-glycerol 3-phosphate + Acyl carrier protein in the cytosol. Glycerol-3-phosphate acyltransferase (C12:0) (EC 2.3.1.15), encoded by WP_014730133.1.
- Glycerol 3-phosphate + Myristoyl-ACP (n-C14:0ACP) → 1-tetradecanoyl-sn-glycerol 3-phosphate + Acyl carrier protein in the cytosol. Glycerol-3-phosphate acyltransferase (C14:0) (EC 2.3.1.15), encoded by WP_014730133.1.
- Glycerol 3-phosphate + Palmitoyl-ACP (n-C16:0ACP) → 1-hexadecanoyl-sn-glycerol 3-phosphate + Acyl carrier protein in the cytosol. Glycerol-3-phosphate acyltransferase (C16:0) (EC 2.3.1.15), encoded by WP_014730133.1 or WP_014732006.1.
- Glycerol 3-phosphate + Cis-hexadec-9-enoyl-[acyl-carrier protein] (n-C16:1) → 1-hexadec-9-enoyl-sn-glycerol 3-phosphate + Acyl carrier protein in the cytosol. Glycerol-3-phosphate acyltransferase (C16:1) (EC 2.3.1.15), encoded by WP_014730133.1 or WP_014732006.1.
- Glycerol 3-phosphate + Octadecanoyl-ACP (n-C18:0ACP) → 1-octadecanoyl-sn-glycerol 3-phosphate + Acyl carrier protein in the cytosol. Glycerol-3-phosphate acyltransferase (C18:0) (EC 2.3.1.15), encoded by WP_014730133.1 or WP_014732006.1.
- Glycerol 3-phosphate + Cis-octadec-11-enoyl-[acyl-carrier protein] (n-C18:1) → 1-octadec-11-enoyl-sn-glycerol 3-phosphate + Acyl carrier protein in the cytosol. Glycerol-3-phosphate acyltransferase (C18:1) (EC 2.3.1.15), encoded by WP_014730133.1 or WP_014732006.1.
- Glycerol 3-phosphate + NAD+ ⇌ Dihydroxyacetone phosphate + H+ + NADH in the cytosol. Glycerol-3-phosphate dehydrogenase (NAD) (EC 1.1.1.94), encoded by WP_014730292.1.
- Sn-Glycero-3-phosphocholine + H2O → Choline + Glycerol 3-phosphate + H+ in the periplasm. Glycerophosphodiester phosphodiesterase (Glycerophosphocholine) (EC 3.1.4.46), no gene assigned.
- 2-hexadec-9-enoyl-sn-glycerol 3-phosphate + H2O → Glycerol 3-phosphate + 2 H+ + Hexadecenoate (n-C16:1) in the cytosol. Lysophospholipase L2 (2-acylglycerophosphotidate, n-C16:1), no gene assigned.
- 2-Acyl-sn-glycero-3-phosphoethanolamine (n-C16:0) + H2O → Sn-Glycero-3-phosphoethanolamine + H+ + Hexadecanoate (n-C16:0) in the cytosol. Lysophospholipase L2 (2-acylglycerophosphoethanolamine, n-C16:0) (EC 3.1.1.5), encoded by WP_014730607.1.
- Sn-Glycero-3-phosphoethanolamine + H2O → Ethanolamine + Glycerol 3-phosphate + H+ in the cytosol. Glycerophosphodiester phosphodiesterase (Glycerophosphoethanolamine) (EC 3.1.4.46), encoded by WP_014730670.1 or WP_049794084.1.
- 2-Acyl-sn-glycero-3-phosphoethanolamine (n-C16:0) + ATP + Hexadecanoate (n-C16:0) → AMP + Phosphatidylethanolamine (dihexadecanoyl, n-C16:0) + Diphosphate in the cytosol. 2-acyl-glycerophospho-ethanolamine acyltransferase (n-C16:0) (EC 2.3.1.40), encoded by WP_014730410.1.
- 2-Acyl-sn-glycero-3-phosphoethanolamine (n-C16:1) + H2O → Sn-Glycero-3-phosphoethanolamine + H+ + Hexadecenoate (n-C16:1) in the cytosol. Lysophospholipase L2 (2-acylglycerophosphoethanolamine, n-C16:1), no gene assigned.
- 2-Acyl-sn-glycero-3-phosphoethanolamine (n-C18:0) + H2O → Sn-Glycero-3-phosphoethanolamine + H+ + Octadecanoate (n-C18:0) in the cytosol. Lysophospholipase L2 (2-acylglycerophosphoethanolamine, n-C18:0) (EC 3.1.1.5), encoded by WP_014730607.1.
- 2-Acyl-sn-glycero-3-phosphoethanolamine (n-C18:0) + ATP + Octadecanoate (n-C18:0) → AMP + Phosphatidylethanolamine (dioctadecanoyl, n-C18:0) + Diphosphate in the cytosol. 2-acyl-glycerophospho-ethanolamine acyltransferase (n-C18:0) (EC 2.3.1.40), encoded by WP_014730410.1.
- 2-Acyl-sn-glycero-3-phosphoglycerol (n-C18:0) + H2O → Glycerophosphoglycerol + H+ + Octadecanoate (n-C18:0) in the cytosol. Lysophospholipase L2 (2-acylglycerophosphoglycerol, n-C18:0), no gene assigned.
- Glycerophosphoglycerol + H2O → Glycerol + Glycerol 3-phosphate + H+ in the cytosol. Glycerophosphodiester phosphodiesterase (Glycerophosphoglycerol) (EC 3.1.4.46), encoded by WP_014730670.1.
- H2O + 1,2-didodecanoyl-sn-glycerol 3-phosphate → 1,2-Diacyl-sn-glycerol (didodecanoyl, n-C12:0) + Phosphate in the periplasm. Phosphatidate phosphatase (periplasmic, n-C12:0), no gene assigned.
- H2O + 1,2-ditetradecanoyl-sn-glycerol 3-phosphate → 1,2-Diacyl-sn-glycerol (ditetradecanoyl, n-C14:0) + Phosphate in the periplasm. Phosphatidate phosphatase (periplasmic, n-C14:0), no gene assigned.
- H2O + 1,2-dihexadecanoyl-sn-glycerol 3-phosphate → 1,2-Diacyl-sn-glycerol (dihexadecanoyl, n-C16:0) + Phosphate in the periplasm. Phosphatidate phosphatase (periplasmic, n-C16:0) (EC 3.1.3.4), no gene assigned.
- H2O + 1,2-dihexadec-9-enoyl-sn-glycerol 3-phosphate → 1,2-Diacyl-sn-glycerol (dihexadec-9-enoyl, n-C16:1) + Phosphate in the periplasm. Phosphatidate phosphatase (periplasmic, n-C16:1), no gene assigned.
- H2O + 1,2-dioctadec-11-enoyl-sn-glycerol 3-phosphate → 1,2-Diacyl-sn-glycerol (dioctadec-11-enoyl, n-C18:1) + Phosphate in the periplasm. Phosphatidate phosphatase (periplasmic, n-C18:1), no gene assigned.
- H2O + Phosphatidylglycerophosphate (didodecanoyl, n-C12:0) → Phosphatidylglycerol (didodecanoyl, n-C12:0) + Phosphate in the periplasm. Phosphatidylglycerol phosphate phosphatase (periplasm, n-C14:0) (EC 3.1.3.27), no gene assigned.
- H2O + Phosphatidylglycerol (didodecanoyl, n-C12:0) → 2-Acyl-sn-glycero-3-phosphoglycerol (n-C12:0) + Dodecanoate (n-C12:0) + H+ in the periplasm. Phospholipase A1 (phosphatidylglycerol, n-C12:0) (periplasm), no gene assigned.
- H2O + Phosphatidylglycerol (didodecanoyl, n-C12:0) → 1-Acyl-sn-glycero-3-phosphoglycerol (n-C12:0) + Dodecanoate (n-C12:0) + H+ in the periplasm. Phospholipase A2 (phosphatidylglycerol, n-C12:0) (periplasm), no gene assigned.
- 1-Acyl-sn-glycero-3-phosphoglycerol (n-C12:0) + H2O → Dodecanoate (n-C12:0) + Glycerophosphoglycerol + H+ in the periplasm. Lysophospholipase L1 (2-acylglycerophosphoglycerol, n-C12:0) (periplasm), no gene assigned.
- H2O + Phosphatidylglycerophosphate (ditetradecanoyl, n-C14:0) → Phosphatidylglycerol (ditetradecanoyl, n-C14:0) + Phosphate in the periplasm. Phosphatidylglycerol phosphate phosphatase (periplasm, n-C14:0), no gene assigned.
- H2O + Phosphatidylglycerol (ditetradecanoyl, n-C14:0) → 2-Acyl-sn-glycero-3-phosphoglycerol (n-C14:0) + H+ + Tetradecanoate (n-C14:0) in the periplasm. Phospholipase A1 (phosphatidylglycerol, n-C14:0) (periplasm), no gene assigned.
- H2O + Phosphatidylglycerol (ditetradecanoyl, n-C14:0) → 1-Acyl-sn-glycero-3-phosphoglycerol (n-C14:0) + H+ + Tetradecanoate (n-C14:0) in the periplasm. Phospholipase A2 (phosphatidylglycerol, n-C14:0) (periplasm), no gene assigned.
- 1-Acyl-sn-glycero-3-phosphoglycerol (n-C14:0) + H2O → Glycerophosphoglycerol + H+ + Tetradecanoate (n-C14:0) in the periplasm. Lysophospholipase L1 (2-acylglycerophosphoglycerol, n-C14:0) (periplasm), no gene assigned.
- H2O + Phosphatidylglycerophosphate (dihexadecanoyl, n-C16:0) → Phosphatidylglycerol (dihexadecanoyl, n-C16:0) + Phosphate in the periplasm. Phosphatidylglycerol phosphate phosphatase (periplasm, n-C16:0) (EC 3.1.3.27), no gene assigned.
- H2O + Phosphatidylglycerol (dihexadecanoyl, n-C16:0) → 1-Acyl-sn-glycero-3-phosphoglycerol (n-C16:0) + H+ + Hexadecanoate (n-C16:0) in the periplasm. Phospholipase A2 (phosphatidylglycerol, n-C16:0) (periplasm), no gene assigned.
- 1-Acyl-sn-glycero-3-phosphoglycerol (n-C16:0) + H2O → Glycerophosphoglycerol + H+ + Hexadecanoate (n-C16:0) in the periplasm. Lysophospholipase L1 (2-acylglycerophosphoglycerol, n-C16:0) (periplasm), no gene assigned.
- H2O + Phosphatidylglycerophosphate (dioctadecanoyl, n-C18:0) → Phosphatidylglycerol (dioctadecanoyl, n-C18:0) + Phosphate in the periplasm. Phosphatidylglycerol phosphate phosphatase (periplasm, n-C18:0) (EC 3.1.3.27), no gene assigned.
- 2 Phosphatidylglycerol (dioctadecanoyl, n-C18:0) ⇌ Cardiolipin (tetraoctadecanoyl, n-C18:0) + Glycerol in the periplasm. Cardiolipin synthase (periplasmic, n-C18:0), no gene assigned.
- Cardiolipin (tetraoctadecanoyl, n-C18:0) + H2O → H+ + 1,2-dioctadecanoyl-sn-glycerol 3-phosphate + Phosphatidylglycerol (dioctadecanoyl, n-C18:0) in the periplasm. Cardiolipin hydrolase (periplasm, n-C18:0), no gene assigned.
- H2O + 1,2-dioctadecanoyl-sn-glycerol 3-phosphate → 1,2-Diacyl-sn-glycerol (dioctadecanoyl, n-C18:0) + Phosphate in the periplasm. Phosphatidate phosphatase (periplasmic, n-C18:0), no gene assigned.
- H2O + Phosphatidylglycerol (dioctadecanoyl, n-C18:0) → 2-Acyl-sn-glycero-3-phosphoglycerol (n-C18:0) + H+ + Octadecanoate (n-C18:0) in the periplasm. Phospholipase A1 (phosphatidylglycerol, n-C18:0) (periplasm), no gene assigned.
- H2O + Phosphatidylglycerophosphate (dioctadec-11-enoyl, n-C18:1) → Phosphatidylglycerol (dioctadec-11-enoyl, n-C18:1) + Phosphate in the periplasm. Phosphatidylglycerol phosphate phosphatase (periplasm, n-C18:1) (EC 3.1.3.27), no gene assigned.
- H2O + Phosphatidylglycerol (dioctadec-11-enoyl, n-C18:1) → 2-Acyl-sn-glycero-3-phosphoglycerol (n-C18:1) + H+ + Octadecenoate (n-C18:1) in the periplasm. Phospholipase A1 (phosphatidylglycerol, n-C18:1) (periplasm), no gene assigned.
- H2O + Phosphatidylglycerol (dioctadec-11-enoyl, n-C18:1) → 1-Acyl-sn-glycero-3-phosphoglycerol (n-C18:1) + H+ + Octadecenoate (n-C18:1) in the periplasm. Phospholipase A2 (phosphatidylglycerol, n-C18:1) (periplasm), no gene assigned.
- 1-Acyl-sn-glycero-3-phosphoglycerol (n-C18:1) + H2O → Glycerophosphoglycerol + H+ + Octadecenoate (n-C18:1) in the periplasm. Lysophospholipase L1 (2-acylglycerophosphoglycerol, n-C18:1) (periplasm), no gene assigned.
- H2O + 1,2-dihexadec-9-enoyl-sn-glycerol 3-phosphate → 2-hexadec-9-enoyl-sn-glycerol 3-phosphate + Hexadecenoate (n-C16:1) in the periplasm. Phospholipase A1 (phosphatidate, n-C16:1) (periplasm), no gene assigned.
- H2O + Phosphatidylethanolamine (didodecanoyl, n-C12:0) → 2-Acyl-sn-glycero-3-phosphoethanolamine (n-C12:0) + Dodecanoate (n-C12:0) + H+ in the periplasm. Phospholipase A1 (phosphatidylethanolamine, n-C12:0) (periplasm), no gene assigned.
- H2O + Phosphatidylethanolamine (ditetradecanoyl, n-C14:0) → 2-Acyl-sn-glycero-3-phosphoethanolamine (n-C14:0) + H+ + Tetradecanoate (n-C14:0) in the periplasm. Phospholipase A1 (phosphatidylethanolamine, n-C14:0) (periplasm), no gene assigned.
- H2O + Phosphatidylethanolamine (ditetradec-7-enoyl, n-C14:1) → 2-Acyl-sn-glycero-3-phosphoethanolamine (n-C14:1) + H+ + Tetradecenoate (n-C14:1) in the periplasm. Phospholipase A1 (phosphatidylethanolamine, n-C14:1) (periplasm), no gene assigned.
- H2O + Phosphatidylethanolamine (dihexadecanoyl, n-C16:0) → 2-Acyl-sn-glycero-3-phosphoethanolamine (n-C16:0) + H+ + Hexadecanoate (n-C16:0) in the periplasm. Phospholipase A1 (phosphatidylethanolamine, n-C16:0) (periplasm) (EC 3.1.1.32), no gene assigned.
- H2O + Phosphatidylethanolamine (dihexadec-9enoyl, n-C16:1) → 2-Acyl-sn-glycero-3-phosphoethanolamine (n-C16:1) + H+ + Hexadecenoate (n-C16:1) in the periplasm. Phospholipase A1 (phosphatidylethanolamine, n-C16:1) (periplasm), no gene assigned.
- H2O + Phosphatidylethanolamine (dioctadecanoyl, n-C18:0) → 2-Acyl-sn-glycero-3-phosphoethanolamine (n-C18:0) + H+ + Octadecanoate (n-C18:0) in the periplasm. Phospholipase A1 (phosphatidylethanolamine, n-C18:0) (periplasm) (EC 3.1.1.32), no gene assigned.
- H2O + Phosphatidylethanolamine (dioctadec-11-enoyl, n-C18:1) → 2-Acyl-sn-glycero-3-phosphoethanolamine (n-C18:1) + H+ + Octadecenoate (n-C18:1) in the periplasm. Phospholipase A1 (phosphatidylethanolamine, n-C18:1) (periplasm), no gene assigned.
- 5 H+ + 3 NADH + Sulfite → 3 H2O + Hydrogen sulfide + 3 NAD+ in the cytosol. Sulfite reductase, no gene assigned.

Genes: WP_014730410.1, WP_014730133.1, WP_014730158.1, WP_014731880.1, WP_014732006.1, WP_014731514.1, WP_006491767.1, WP_006487688.1, WP_014730292.1, WP_014730670.1, WP_014731713.1, WP_049794084.1, WP_014730607.1, WP_081484592.1